Organism: Lotus japonicus
Source: MapMan bin assignment (PLAZA 5.0)

Genes assigned to this bin (2):
- Lj1g0007241
- Lj1g0017067

MapMan bin: Secondary metabolism > phenolics > flavonoid biosynthesis > polyketide/acetate pathway > hydroxyacyl-CoA dehydrogenase (HCD)
Identifier: 9.2.2.1.2
Parent bin: Secondary metabolism > phenolics > flavonoid biosynthesis > polyketide/acetate pathway
